Glycerol degradation via glycerol kinase pathway in Xanthomonas theicola

Class: Polyol metabolism. Proteins placed by automatic annotation (unreviewed entries).

Sub-pathway: sn-glycerol 3-phosphate from glycerol
Step 1 of 1: glycerol kinase (EC 2.7.1.30). Genes: glpK (XthCFBP4691_11125, A0A2S6ZEK5)
  glycerol + ATP = sn-glycerol 3-phosphate + ADP + H(+) [RHEA:21644]
